Menaquinone biosynthesis in Rhizobium subbaraonis

Class: Quinol/quinone metabolism. Proteins placed by automatic annotation (unreviewed entries).

Sub-pathway: menaquinol from 1,4-dihydroxy-2-naphthoate
Step 2 of 2: demethylmenaquinone methyltransferase (EC 2.1.1.163); 2-methoxy-6-polyprenyl-1,4-benzoquinol methylase (EC 2.1.1.201). Genes: ubiE (SAMN05892877_112131, A0A285UQS8)
  a 2-demethylmenaquinol + S-adenosyl-L-methionine = a menaquinol + S-adenosyl-L-homocysteine + H(+) [RHEA:42640]
  a 2-methoxy-6-(all-trans-polyprenyl)benzene-1,4-diol + S-adenosyl-L-methionine = a 5-methoxy-2-methyl-3-(all-trans-polyprenyl)benzene-1,4-diol + S-adenosyl-L-homocysteine + H(+) [RHEA:28286]
